Organism: Cucumis sativus L.
Source: MapMan bin assignment (PLAZA 5.0)

Genes assigned to this bin (1):
- CsaV3_2G032040

MapMan bin: RNA processing > mRNA silencing > transacting siRNA pathway > ssRNA polymerase (RDR6)
Identifier: 16.9.1.1
Parent bin: RNA processing > mRNA silencing > transacting siRNA pathway
